Organism: Neorhizobium lilium. Proteins placed by automatic annotation (unreviewed entries).

Member: glucose-1-phosphate adenylyltransferase (EC 2.7.7.27). Genes: glgC (EPK99_11085, A0A3S3SFK0)
  alpha-D-glucose 1-phosphate + ATP + H(+) = ADP-alpha-D-glucose + diphosphate [RHEA:12120]
Member: starch synthase (EC 2.4.1.21). Genes: glgA (EPK99_11995, A0A3S3RJ00), glgA (EPK99_11090, A0A3S3VPS4)
  [(1->4)-alpha-D-glucosyl](n) + ADP-alpha-D-glucose = [(1->4)-alpha-D-glucosyl](n+1) + ADP + H(+) [RHEA:18189]
Other members. Genes: glgB (EPK99_16275, A0A444LGM7), glgB (EPK99_11080, A0A444LJ88)

Pathway: glycogen biosynthesis (glycan biosynthesis) in Neorhizobium lilium.
